MapMan bin: Protein homeostasis > ubiquitin-proteasome system > ubiquitin-fold protein deconjugation > UFM deconjugation
Species: Olea europaea
Database: MapMan bin assignment (PLAZA 5.0)
Identifier: 19.2.3.4
Parent bin: Protein homeostasis > ubiquitin-proteasome system > ubiquitin-fold protein deconjugation
Child terms with annotated genes: Protein homeostasis > ubiquitin-proteasome system > ubiquitin-fold protein deconjugation > UFM deconjugation > UFM1-specific protease (1)

Protein homeostasis > ubiquitin-proteasome system > ubiquitin-fold protein deconjugation > UFM deconjugation > UFM1-specific protease (1):
Oeu053502.2
